Organism: Tannerella forsythia
Category: Metabolite Pathway / Metabolic
Propagated by homology from SMP0000853

Description
The biosynthesis of glutathione starts with the introduction of L-glutamic acid through either a glutamate:sodium symporter, glutamate / aspartate : H+ symporter GltP or a glutamate / aspartate ABC transporter. Once in the cytoplasm, L-glutamice acid reacts with L-cysteine through an ATP glutamate-cysteine ligase resulting in gamma-glutamylcysteine. This compound reacts which Glycine through an ATP driven glutathione synthetase thus catabolizing Glutathione. This compound is metabolized through a spontaneous reaction with an oxidized glutaredoxin resulting in a reduced glutaredoxin and an oxidized glutathione. This compound is reduced by a NADPH glutathione reductase resulting in a glutathione. Glutathione can then be degraded into various different glutathione containing compounds by reacting with a napthalene or Bromobenzene-2,3-oxide through a glutathione S-transferase.

Proteins
Membrane protein; Chaperone surA; Dihydrolipoyl dehydrogenase; Bifunctional purine biosynthesis protein PURH; HAD family hydrolase; ABC transporter

Genes in the diagram
sstT, ybaL, CLI86_03140, lpdA, purH, gph, BFO_2679, EII40_13535

Compounds and other labels in the diagram
(1R)-Glutathionyl-(2R)-hydroxy-1,2-dihydronaphthalene; (1R)-Hydroxy-(2R)-glutathionyl-1,2-dihydronaphthalene; (1S)-Hydroxy-(2S)-glutathionyl-1,2-dihydronaphthalene; 2,3-Dihydro-2-S-glutathionyl-3-hydroxy bromobenzene; ABC Transporter; Adenosine diphosphate; Adenosine triphosphate; Amino acid; an oxidized glutaredoxin; a reduced glutaredoxin; Bromobenzene-2,3-oxide; Glutathione; Glycine; Hydrogen Ion; L-Cysteine; L-Glutamic acid; NADP; NADPH; Naphthalene epoxide; Oxidized glutathione; Phosphate; Protein; Sodium; Water; γ-Glutamylcysteine

Reactions among these elements
1. 2 Glutathione + an oxidized glutaredoxin => Oxidized glutathione + a reduced glutaredoxin

Pathway: Glutathione Metabolism (SMP0437791)